Organism: Lotus japonicus
Source: MapMan bin assignment (PLAZA 5.0)

Genes assigned to this bin (2):
- Lj5g0025401
- Lj2g0004230

MapMan bin: Redox homeostasis > ascorbate-based redox regulation > glutathione reductase (GR)
Identifier: 10.5.4
Parent bin: Redox homeostasis > ascorbate-based redox regulation
